Organism: Desulfarculus baarsii DSM 2075. Proteins placed by automatic annotation (unreviewed entries).

Sub-pathway: 5-amino-1-(5-phospho-D-ribosyl)imidazole from N(2)-formyl-N(1)-(5-phospho-D-ribosyl)glycinamide
Step 1 of 2: phosphoribosylformylglycinamidine synthase (EC 6.3.5.3). Genes: purL (Deba_0229, E1QG94)
  N(2)-formyl-N(1)-(5-phospho-beta-D-ribosyl)glycinamide + L-glutamine + ATP + H2O = 2-formamido-N(1)-(5-O-phospho-beta-D-ribosyl)acetamidine + L-glutamate + ADP + phosphate + H(+) [RHEA:17129]
Step 2 of 2: phosphoribosylformylglycinamidine cyclo-ligase (EC 6.3.3.1). Genes: purM (Deba_1249, E1QG07)
  2-formamido-N(1)-(5-O-phospho-beta-D-ribosyl)acetamidine + ATP = 5-amino-1-(5-phospho-beta-D-ribosyl)imidazole + ADP + phosphate + H(+) [RHEA:23032]

Sub-pathway: 5-amino-1-(5-phospho-D-ribosyl)imidazole-4-carboxamide from 5-amino-1-(5-phospho-D-ribosyl)imidazole-4-carboxylate
Step 1 of 2: phosphoribosylaminoimidazolesuccinocarboxamide synthase (EC 6.3.2.6). Genes: purC (Deba_1365, E1QGP0)
  5-amino-1-(5-phospho-D-ribosyl)imidazole-4-carboxylate + L-aspartate + ATP = (2S)-2-[5-amino-1-(5-phospho-beta-D-ribosyl)imidazole-4-carboxamido]succinate + ADP + phosphate + 2 H(+) [RHEA:22628]
Step 2 of 2: adenylosuccinate lyase (EC 4.3.2.2). Genes: Deba_0652 (E1QEN8)
  (2S)-2-[5-amino-1-(5-phospho-beta-D-ribosyl)imidazole-4-carboxamido]succinate = 5-amino-1-(5-phospho-beta-D-ribosyl)imidazole-4-carboxamide + fumarate [RHEA:23920]
  N(6)-(1,2-dicarboxyethyl)-AMP = fumarate + AMP [RHEA:16853]

Sub-pathway: N(1)-(5-phospho-D-ribosyl)glycinamide from 5-phospho-alpha-D-ribose 1-diphosphate
Step 1 of 2: amidophosphoribosyltransferase (EC 2.4.2.14). Genes: purF (Deba_3125, E1QLP3)
  5-phospho-beta-D-ribosylamine + L-glutamate + diphosphate = 5-phospho-alpha-D-ribose 1-diphosphate + L-glutamine + H2O [RHEA:14905]
Step 2 of 2: phosphoribosylamine--glycine ligase (EC 6.3.4.13); 5-(carboxyamino)imidazole ribonucleotide mutase (EC 5.4.99.18). Genes: purE (Deba_0168, E1QDM8)
  5-phospho-beta-D-ribosylamine + glycine + ATP = N(1)-(5-phospho-beta-D-ribosyl)glycinamide + ADP + phosphate + H(+) [RHEA:17453]
  5-carboxyamino-1-(5-phospho-D-ribosyl)imidazole + H(+) = 5-amino-1-(5-phospho-D-ribosyl)imidazole-4-carboxylate [RHEA:13193]

Pathway: IMP biosynthesis via de novo pathway (purine metabolism) in Desulfarculus baarsii DSM 2075.
